Organism: Campylobacter iguaniorum. Proteins placed by automatic annotation (unreviewed entries).

Member: lipid IVA 3-deoxy-D-manno-octulosonic acid transferase (EC 2.4.99.12). Genes: kdtA (CIG1485E_0740, A0A076F9B7)
  lipid IVA (E. coli) + CMP-3-deoxy-beta-D-manno-octulosonate = alpha-Kdo-(2->6)-lipid IVA (E. coli) + CMP + H(+) [RHEA:28066]

Pathway: LPS core biosynthesis (bacterial outer membrane biogenesis) in Campylobacter iguaniorum.
